Anaplerotic Reactions in Beijerinckia indica subsp indica ATCC 9039
Subsystem of EMBL GEMs Beijerinckia indica subsp indica ATCC 9039, a genome-scale metabolic model of Beijerinckia indica subsp indica ATCC 9039. It holds 5 reactions and 8 genes.
The model file names no subsystems; reactions are grouped by the subsystem or pathway that their identifiers have in BiGG, VMH, KEGG or MetaCyc, so a group may be only a fragment of its pathway.

reaction | equation | compartment | EC | gene rule | PMID
Malate synthase | Acetyl-CoA + Glyoxylate + H2O => Coenzyme A + H+ + L-Malate | cytosol | 2.3.3.9 | WP_012384866.1 or WP_012384879.1 | -
Malic enzyme (NADP) | L-Malate + Nicotinamide adenine dinucleotide phosphate => CO2 + Nicotinamide adenine dinucleotide phosphate - reduced + Pyruvate | cytosol | 1.1.1.40 | WP_041778034.1 | -
Inorganic diphosphatase | H2O + Diphosphate => H+ + 2 Phosphate | cytosol | 3.6.1.1 | WP_012383593.1 or WP_012384908.1 or WP_012385624.1 or WP_012385901.1 | -
Inorganic triphosphatase | H2O + Inorganic triphosphate => H+ + Phosphate + Diphosphate | cytosol | 3.6.1.25 | WP_012384908.1 or WP_012385624.1 | -
Phosphoenolpyruvate carboxylase | CO2 + H2O + Phosphoenolpyruvate => H+ + Oxaloacetate + Phosphate | cytosol | 4.1.1.31 | WP_012383154.1 | -